Organism: Beta vulgaris
Source: PlantRegMap
Method: promoter scan with the factor's binding motif, no further support

Genes with the motif in their promoter (1545):
Bv2_036740_hhax, Bv8_187540_fmma, Bv_022780_xyig, Bv_037661z6054, Bv_002320_jzqw, Bv_002061z65, Bv_036741z5656, Bv1_008100_mrsx, Bv_042551z8763, Bv_019501z1187, Bv_036841z5687, Bv_007611z239, Bv_030991z3694, Bv_038081z6252, Bv_042921z9101, Bv_035071z5002, Bv_029401z3231, Bv_030711z3588, Bv_037321z5898, Bv_028770_ksgo, Bv_036390_owiz, Bv5_126511z1775, Bv_037811z6125, Bv9_211311z3255, Bv8_189720_opmr,
Bv_042791z8984, Bv_027831z2855, Bv_010290_hsqp, Bv_034951z4951, Bv7_165591z2472, Bv7_160451z2297, Bv6_147640_rcie, Bv_032671z4176, Bv_034801z4877, Bv_035260_wnku, Bv_029361z3225, Bv_038921z6643, Bv_029011z3144, Bv_041791z8142, Bv8_198320_rdfa, Bv8_192730_acrr, Bv_035201z5037, Bv9_221971z3331, Bv_033061z4308, Bv9_202900_ucku, Bv_039111z6716, Bv_042741z8939, Bv_027001z2662, Bv3_055800_agma, Bv_042161z8454,
Bv_039861z7093, Bv_028851z3106, Bv_029150_zthw, Bv_028071z2894, Bv_021271z1502, Bv_020971z1453, Bv_035521z5144, Bv_042921z9114, Bv_042511z8736, Bv_038251z6347, Bv_042611z8819, Bv_029441z3252, Bv9_222650_pnqc, Bv1_008380_hspf, Bv8_191751z2915, Bv_042680_afrr, Bv_037471z5992, Bv_036231z5454, Bv1_006030_nekk, Bv_033151z4325, Bv4_093780_pakf, Bv6_140690_iumf, Bv7_164911z2448, Bv_018870_uezi, Bv_027471z2782,
Bv_042731z8938, Bv_033621z4507, Bv4_093700_wran, Bv_023910_tors, Bv_030291z3472, Bv_039111z6711, Bv_036201z5426, Bv9_208990_gyxr, Bv_038831z6584, Bv_040501z7431, Bv_042801z8995, Bv_036691z5629, Bv_022001z1628, Bv_003601z114, Bv_033790_gezf, Bv6_127580_jufj, Bv_040660_znrx, Bv_027851z2860, Bv3_049830_nuup, Bv_042211z8527, Bv_039501z6887, Bv8_190860_wgte, Bv4_080040_qyih, Bv_034650_fayi, Bv_010250_ukgh,
Bv_019841z1287, Bv5_101050_ghmz, Bv_037020_awpa, Bv_024681z2160, Bv_035561z5149, Bv_040331z7349, Bv2_028350_oryw, Bv2_032380_ymuu, Bv8_181110_dziu, Bv_035001z4965, Bv_041151z7793, Bv9_209731z3207, Bv_028211z2944, Bv_025141z2264, Bv7_180491z2689, Bv_026820_kwdd, Bv_035870_xddi, Bv2_027840_oqrd, Bv_016641z636, Bv5_112691z1583, Bv2_036450_ykuk, Bv1_022961z320, Bv3_061580_fxmt, Bv_032251z4030, Bv_019341z1136,
Bv_041351z7883, Bv_041661z8081, Bv_021151z1473, Bv_027570_zgnr, Bv5_112380_aiap, Bv5_102150_cuzi, Bv_039761z7051, Bv7_172730_dapw, Bv_011020_etjo, Bv4_074570_pkiz, Bv_030381z3533, Bv_039571z6925, Bv8_201040_cifq, Bv6_153851z2204, Bv_030911z3670, Bv_022081z1648, Bv_038311z6385, Bv_020861z1417, Bv_036601z5593, Bv5_123210_exiw, Bv_040220_xumc, Bv2_046540_rejh, Bv_037981z6201, Bv_026581z2577, Bv_039111z6731,
Bv_028811z3075, Bv_040531z7454, Bv_018010_wtsf, Bv4_080090_gzgy, Bv1_018120_cdad, Bv_028141z2918, Bv2_026820_qkgn, Bv_036491z5573, Bv_040501z7441, Bv_041821z8167, Bv_042541z8759, Bv6_140810_tmys, Bv2_043890_uhif, Bv_032581z4125, Bv_029421z3238, Bv_017391z765, Bv_002501z83, Bv_034721z4846, Bv_042951z9139, Bv_032221z4017, Bv_035741z5239, Bv_039221z6780, Bv_041251z7823, Bv9_210810_mcrk, Bv6_132400_qzuh,
Bv_040971z7661, Bv_042651z8864, Bv5_099400_ijae, Bv_034231z4711, Bv6_142430_cisy, Bv_037741z6093, Bv_026410_hops, Bv_020471z1359, Bv9_208850_yrcj, Bv_025791z2392, Bv3_067171z837, Bv_012610_zjxh, Bv1_011860_qkpi, Bv_021651z1569, Bv2_038090_duwf, Bv_030491z3549, Bv_038881z6633, Bv4_072970_ckjp, Bv_022420_dtow, Bv_040161z7243, Bv_037741z6082, Bv4_097240_wnyj, Bv_030911z3672, Bv_032361z4056, Bv6_127370_cwir,
Bv1_001630_yoto, Bv_041741z8111, Bv_042691z8888, Bv5_107880_hypm, Bv_038100_dryj, Bv4_072730_fagd, Bv1_004630_ttyz, Bv_030851z3640, Bv8_197961z2942, Bv_039111z6720, Bv_018641z982, Bv8_190470_fhpe, Bv_035981z5339, Bv_006720_ehqo, Bv_041391z7901, Bv5_114940_uxxg, Bv_008231z254, Bv_013571z426, Bv9_214121z3300, Bv_025841z2400, Bv_024121z2065, Bv_037381z5929, Bv_033191z4367, Bv_034861z4892, Bv8_192110_ydxo,
Bv_035651z5197, Bv_022681z1778, Bv4_073621z945, Bv2_041840_kcea, Bv_039641z6975, Bv_019061z1074, Bv_042901z9093, Bv6_142400_kncf, Bv4_084550_swud, Bv_035041z4986, Bv_010901z340, Bv_037561z6021, Bv9_205121z3048, Bv9_204660_sksi, Bv_037671z6058, Bv6_128540_fqmf, Bv_040211z7269, Bv6_153680_xpep, Bv_033301z4416, Bv3_062230_cnqt, Bv7_163211z2359, Bv_019711z1248, Bv_042151z8453, Bv_032451z4086, Bv9_219190_sqtg,
Bv_029281z3203, Bv6_140291z1898, Bv_030311z3491, Bv6_129040_rtkj, Bv_035721z5221, Bv_033931z4613, Bv_018540_ocem, Bv_024501z2119, Bv_031121z3734, Bv_026721z2612, Bv_035421z5111, Bv_024831z2197, Bv7_164130_cqoc, Bv_037101z5822, Bv_036591z5586, Bv_036461z5545, Bv_028811z3081, Bv5_121930_sium, Bv_036741z5653, Bv_037401z5945, Bv_032111z3975, Bv2_035041z382, Bv8_195320_kxjp, Bv_030880_hhcg, Bv9_207260_kiyi,
Bv_018781z1000, Bv_029550_xxea, Bv_016911z679, Bv_035451z5121, Bv_031521z3821, Bv_020951z1440, Bv_020581z1385, Bv_041000_mxkn, Bv_041741z8108, Bv7_166661z2522, Bv8_191250_pnor, Bv7_166900_gtxg, Bv5_115370_ddwy, Bv_039221z6774, Bv_042411z8647, Bv_042881z9061, Bv2_030220_eyqr, Bv7_166220_cfri, Bv5_102240_dhjp, Bv5_106920_zntn, Bv_040501z7429, Bv5_101150_qmjs, Bv_012730_snaz, Bv1_019510_kmcw, Bv_042881z9079,
Bv_034421z4777, Bv_038321z6392, Bv8_198990_pccp, Bv_029181z3172, Bv_024891z2221, Bv_037021z5763, Bv_036341z5511, Bv_028841z3094, Bv3_058260_fjof, Bv_040901z7645, Bv5_118350_aoym, Bv_030851z3647, Bv3_057210_exji, Bv6_137910_fhjj, Bv_026911z2654, Bv5_125550_idwy, Bv_034951z4945, Bv_038441z6446, Bv_020291z1334, Bv7_180020_dtgp, Bv_031590_skjz, Bv5_109950_htjp, Bv_029851z3360, Bv1_023080_fytu, Bv4_084260_sfdz,
Bv_018871z1018, Bv_040851z7621, Bv_036951z5734, Bv_042161z8456, Bv6_144150_cepx, Bv_021301z1509, Bv1_011260_dkxg, Bv8_181370_dxny, Bv_040391z7376, Bv4_085481z1056, Bv_018640_xsoc, Bv_035891z5315, Bv_042231z8547, Bv_034531z4813, Bv_030940_qdmw, Bv_042381z8637, Bv_018821z1009, Bv9_212031z3268, Bv_026881z2645, Bv_017681z828, Bv1_010210_swun, Bv_002600_mhch, Bv_029181z3174, Bv_037701z6068, Bv_035801z5258,
Bv7_170020_cket, Bv_040261z7298, Bv6_132500_pceq, Bv_042221z8540, Bv4_076750_oaeh, Bv_034140_rtsa, Bv6_131140_qtao, Bv_022161z1667, Bv_028101z2911, Bv_031271z3770, Bv_003601z113, Bv_001500_ukhq, Bv_029501z3284, Bv_039331z6806, Bv_042201z8521, Bv5_124580_jupc, Bv_041331z7870, Bv_028711z3045, Bv_030181z3436, Bv_029821z3359, Bv_040591z7489, Bv_031101z3722, Bv5_126431z1773, Bv_030081z3402, Bv_041041z7682,
Bv6_135460_cdow, Bv_034111z4672, Bv_038171z6292, Bv_042471z8693, Bv3_068750_ydou, Bv_026930_fkoz, Bv4_073990_ompo, Bv_018971z1045, Bv_017401z776, Bv7_168910_eyqm, Bv7_164310_fjhf, Bv_004290_qdmn, Bv1_015460_gwcp, Bv_040151z7237, Bv_038650_eydy, Bv_032211z4010, Bv_038451z6451, Bv_041851z8212, Bv2_031260_nhju, Bv_019731z1260, Bv2_024080_gqok, Bv9_219390_qgqq, Bv_031301z3776, Bv_043021z9205, Bv_042881z9053,
Bv_017521z793, Bv1_001700_ewhy, Bv7_177120_psfp, Bv6_152420_tret, Bv_026651z2591, Bv2_043101z587, Bv_037941z6190, Bv_023081z1856, Bv_028570_fwuf, Bv_034181z4687, Bv_042961z9149, Bv_029421z3243, Bv_042741z8941, Bv_039351z6816, Bv_006780_zqqp, Bv8_191490_frfj, Bv_010480_oiaw, Bv_022101z1654, Bv_038441z6445, Bv_021700_tmum, Bv_011870_oogj, Bv_042871z9039, Bv8_182730_xryi, Bv9_220730_ohkq, Bv3_060041z770,
Bv_027790_kxwg, Bv_020631z1391, Bv_012480_pxer, Bv_019321z1126, Bv_025751z2380, Bv_042841z9016, Bv_026541z2561, Bv_017681z827, Bv_042121z8435, Bv_028101z2907, Bv_034081z4658, Bv_032561z4117, Bv_038801z6576, Bv_036371z5521, Bv_028221z2949, Bv_040711z7540, Bv1_013760_gxde, Bv_038751z6554, Bv_042721z8928, Bv3_054840_mfcs, Bv_020691z1401, Bv_031460_dzhi, Bv3_053220_cxup, Bv_018940_osqo, Bv7_164990_amhz,
Bv4_078530_skuh, Bv_027611z2819, Bv_035741z5237, Bv_033261z4403, Bv4_086581z1086, Bv_042751z8956, Bv1_012880_gzfq, Bv5_122370_nrgn, Bv_020581z1379, Bv7_156660_tunm, Bv_041791z8139, Bv1_013440_wnrw, Bv_041641z8053, Bv_028451z2999, Bv_039261z6787, Bv4_095730_cshm, Bv6_150971z2190, Bv_037161z5854, Bv_038611z6506, Bv2_033000_mtso, Bv_042651z8859, Bv_039611z6947, Bv6_136540_wszu, Bv5_123970_qfpc, Bv2_046641z638,
Bv_028651z3032, Bv_030841z3637, Bv_040680_cafa, Bv_026711z2605, Bv1_022100_mfhs, Bv_030620_mkuy, Bv7_177280_cxjf, Bv_039170_phfz, Bv_041721z8106, Bv_035421z5107, Bv_028811z3071, Bv4_085720_dapf, Bv_042551z8776, Bv2_045490_zhzx, Bv_041351z7881, Bv_034391z4773, Bv_032941z4284, Bv_035981z5348, Bv_025421z2312, Bv6_139761z1882, Bv_035801z5270, Bv_041821z8154, Bv1_018711z245, Bv_027311z2733, Bv_042271z8566,
Bv_005790_fyui, Bv_027691z2837, Bv_038861z6610, Bv5_099750_hegi, Bv_020641z1392, Bv_019771z1266, Bv6_143770_yjho, Bv8_200260_ooud, Bv_022951z1827, Bv_033461z4459, Bv_019551z1207, Bv_015980_tauq, Bv_030241z3459, Bv_034201z4700, Bv_026811z2629, Bv5_109160_ehat, Bv_042951z9130, Bv_035791z5251, Bv_027041z2673, Bv_001460_dkjh, Bv_037561z6019, Bv4_085651z1063, Bv2_025821z331, Bv_031301z3777, Bv_040161z7244,
Bv_032811z4219, Bv_025230_tqcd, Bv_029441z3251, Bv9_212231z3271, Bv6_144341z2056, Bv_018691z991, Bv_032141z3979, Bv_041401z7908, Bv_042991z9192, Bv_036861z5692, Bv4_086200_kxhp, Bv3_069620_wune, Bv_024881z2212, Bv_030300_yhko, Bv_039701z7025, Bv_033270_krsf, Bv_016881z678, Bv2_039120_dscc, Bv1_022320_mikz, Bv_008590_puhr, Bv_020551z1370, Bv_037790_zkud, Bv_028851z3105, Bv_040461z7393, Bv_035521z5140,
Bv_034611z4832, Bv6_130560_fdjm, Bv5_123660_gtjs, Bv2_030030_uode, Bv_030491z3551, Bv_043011z9199, Bv2_040840_pssr, Bv_041231z7814, Bv_029661z3321, Bv_019441z1164, Bv_035801z5259, Bv1_021681z284, Bv_025351z2298, Bv_010330_fjax, Bv_042291z8578, Bv_027541z2797, Bv_016911z680, Bv_025460_mpjx, Bv_042571z8805, Bv_042871z9036, Bv_031470_pjhz, Bv_041901z8238, Bv_011520_xigp, Bv_040161z7246, Bv_032811z4220,
Bv_032171z3994, Bv_037261z5877, Bv_041061z7718, Bv3_053360_wxng, Bv5_104160_hyoy, Bv_034081z4657, Bv2_025120_nfyw, Bv1_014351z210, Bv_024870_nnfh, Bv_027691z2840, Bv_037350_hwtc, Bv_040111z7203, Bv1_022610_fnkg, Bv_022771z1789, Bv_032141z3981, Bv_030440_qjqd, Bv2_042950_qcqd, Bv_031711z3883, Bv4_076950_qikh, Bv_042231z8551, Bv9_212450_ddiq, Bv4_094141z1198, Bv_041851z8215, Bv_030331z3504, Bv_025271z2284,
Bv_040591z7490, Bv_027331z2743, Bv_033191z4368, Bv_021831z1598, Bv_024771z2182, Bv6_134150_dayw, Bv_039131z6738, Bv_039701z7024, Bv_042121z8434, Bv_036350_drmf, Bv_019041z1069, Bv_018280_idpx, Bv3_065720_zmgf, Bv_039511z6897, Bv8_201011z2976, Bv_042461z8689, Bv1_001330_mfwa, Bv_039111z6719, Bv_026541z2566, Bv_023351z1924, Bv_031650_zumi, Bv_021311z1513, Bv_021001z1457, Bv_019551z1209, Bv4_089460_eknj,
Bv3_057560_xrsu, Bv_019241z1114, Bv2_036230_wjts, Bv9_212230_yxwf, Bv9_209080_aeyz, Bv5_120870_gock, Bv_035701z5211, Bv3_058610_idek, Bv_043061z9252, Bv8_189160_jhqh, Bv_022360_pmpx, Bv_019361z1152, Bv_019041z1062, Bv_037021z5775, Bv_036581z5584, Bv_019730_zknh, Bv9_210240_ukhp, Bv_040311z7336, Bv_024641z2151, Bv5_110210_dmgh, Bv_003460_phqp, Bv_034391z4768, Bv_027421z2770, Bv1_004160_csgi, Bv4_084560_mykm,
Bv_041391z7904, Bv_040151z7232, Bv_035941z5326, Bv5_111050_rirt, Bv_028211z2948, Bv_017681z826, Bv5_125580_wqfg, Bv_032271z4036, Bv_042281z8568, Bv_040621z7501, Bv1_016080_jghi, Bv8_187971z2808, Bv_041791z8134, Bv_030331z3514, Bv_041851z8194, Bv_037211z5862, Bv_019341z1135, Bv1_020350_jdhh, Bv_036741z5654, Bv_026381z2518, Bv_027750_tssu, Bv_027311z2736, Bv1_022470_xcou, Bv_040581z7473, Bv_040811z7607,
Bv_017181z719, Bv_024891z2222, Bv_030791z3621, Bv_028451z2991, Bv_033480_zdco, Bv_036701z5638, Bv8_194600_yjwi, Bv_042001z8305, Bv_041821z8156, Bv4_094550_wxzn, Bv_030161z3430, Bv_028751z3060, Bv_024621z2140, Bv_042661z8870, Bv_034051z4650, Bv2_029730_qxep, Bv6_128360_mydi, Bv_033761z4553, Bv_040250_tpfj, Bv_032420_rhzd, Bv_009970_jazo, Bv_023760_hujm, Bv3_062430_yzad, Bv_034231z4713, Bv5_101430_rxak,
Bv_043051z9246, Bv_005090_dwxc, Bv_017930_nuyk, Bv6_134770_pkma, Bv_018241z907, Bv6_130780_fgfx, Bv_035121z5021, Bv_042320_jjwq, Bv_040901z7646, Bv_001800_qtmh, Bv_027071z2683, Bv_028411z2980, Bv_018571z969, Bv7_169901z2586, Bv4_093421z1174, Bv_030301z3482, Bv_042020_koss, Bv4_094380_qpmc, Bv_041061z7732, Bv_036801z5678, Bv_033531z4495, Bv_041851z8190, Bv_009131z278, Bv_042951z9128, Bv_038171z6298,
Bv_037161z5853, Bv_041961z8278, Bv_034820_imwc, Bv1_012420_dchi, Bv_031561z3836, Bv1_004540_jgcq, Bv4_095280_tguk, Bv5_114600_yrym, Bv_038991z6660, Bv4_088520_iwdt, Bv_019801z1271, Bv3_058760_wjrm, Bv_035801z5261, Bv_007131z219, Bv6_148210_fxwy, Bv_026431z2540, Bv7_165990_zitp, Bv_036231z5446, Bv_016411z593, Bv_022951z1829, Bv_018201z902, Bv_027541z2799, Bv1_020660_hamz, Bv_040241z7288, Bv7_180491z2690,
Bv_035731z5228, Bv_041651z8069, Bv_042651z8857, Bv9_209010_yspj, Bv_023681z1994, Bv_009590_sgzc, Bv_039831z7073, Bv_035941z5329, Bv1_007750_zcgo, Bv_038111z6266, Bv5_126830_jtgy, Bv_027121z2699, Bv5_119221z1656, Bv5_116140_oroo, Bv_040581z7470, Bv_042121z8430, Bv_026231z2490, Bv_019031z1057, Bv_036581z5583, Bv_031851z3926, Bv6_136070_jajm, Bv_020180_fkpq, Bv4_082471z990, Bv7_165121z2458, Bv_021701z1576,
Bv_042981z9180, Bv_032951z4290, Bv_042621z8834, Bv5_112650_hjns, Bv_036231z5444, Bv_039111z6726, Bv_024571z2136, Bv2_040080_yyxy, Bv_020561z1374, Bv_029740_mxxa, Bv_023161z1875, Bv_026151z2481, Bv3_068140_deag, Bv7_180720_cncy, Bv8_187730_irsf, Bv_027141z2703, Bv_040521z7449, Bv_042071z8374, Bv8_200511z2957, Bv_042571z8792, Bv_029401z3233, Bv_039981z7149, Bv_032411z4080, Bv_012490_hrfm, Bv_042661z8869,
Bv7_175900_tgyy, Bv_033711z4542, Bv6_143321z2007, Bv2_024030_spiy, Bv1_014270_zory, Bv4_081060_eomp, Bv_027841z2857, Bv_007300_ffrk, Bv_024171z2078, Bv_042931z9119, Bv2_047360_scgp, Bv_028031z2886, Bv3_055521z704, Bv_042441z8685, Bv_040781z7574, Bv_024641z2152, Bv_022391z1727, Bv_017780_umfc, Bv_031741z3897, Bv8_187941z2806, Bv_037841z6131, Bv_030451z3541, Bv_019361z1153, Bv_029240_xcmk, Bv_037101z5824,
Bv_027991z2876, Bv4_087590_gzac, Bv_041311z7859, Bv_040531z7455, Bv1_007180_tpth, Bv6_141600_yqyc, Bv_019711z1250, Bv_040371z7363, Bv_032221z4013, Bv3_069960_onws, Bv4_077890_dcjk, Bv_030831z3633, Bv_018861z1013, Bv5_118020_mmfg, Bv_019561z1212, Bv_040121z7211, Bv_025471z2321, Bv_006881z211, Bv_042631z8849, Bv_027151z2705, Bv2_028550_emga, Bv_024011z2047, Bv_042511z8753, Bv9_203441z3019, Bv_042511z8739,
Bv5_124380_uxsy, Bv4_095331z1241, Bv7_162261z2339, Bv9_225840_iyth, Bv_042121z8439, Bv_021471z1522, Bv9_202530_pifg, Bv_017681z824, Bv_021531z1533, Bv_019531z1203, Bv_029591z3297, Bv_040501z7426, Bv5_121980_srcs, Bv_026911z2652, Bv_025471z2328, Bv_040901z7637, Bv6_144431z2063, Bv_022571z1755, Bv_034021z4625, Bv6_135510_gpuw, Bv_037271z5882, Bv_022491z1745, Bv_042061z8366, Bv3_059640_qduu, Bv_039571z6926,
Bv_040781z7579, Bv_034940_qjfc, Bv_037471z5991, Bv1_019050_yxkt, Bv5_100480_xcnx, Bv_036261z5469, Bv_036311z5494, Bv_032671z4178, Bv5_126211z1762, Bv_031661z3857, Bv_017991z871, Bv5_115890_adan, Bv_032451z4090, Bv5_113101z1602, Bv_041471z7950, Bv_041111z7764, Bv_042621z8831, Bv_016201z566, Bv_031901z3939, Bv1_017300_zyop, Bv_040461z7392, Bv9_213760_tmsz, Bv_024341z2088, Bv_042661z8867, Bv_042651z8862,
Bv6_153660_mmxf, Bv_042121z8436, Bv_030571z3566, Bv_042881z9055, Bv_042691z8882, Bv2_038210_idhi, Bv6_138090_jcer, Bv_024431z2104, Bv_032191z4008, Bv_037021z5784, Bv4_082490_dtxt, Bv_021591z1547, Bv8_182990_afqo, Bv3_068650_fgmk, Bv2_041360_ykue, Bv_021631z1560, Bv_039961z7140, Bv_041061z7714, Bv4_085580_hsny, Bv_029721z3349, Bv_034451z4791, Bv_030801z3623, Bv_037371z5926, Bv_039991z7170, Bv_037181z5858,
Bv_039261z6793, Bv_040811z7604, Bv6_147320_njix, Bv7_177191z2617, Bv8_195350_qjaj, Bv6_142381z1971, Bv_021881z1605, Bv7_164460_njej, Bv_041391z7902, Bv9_209960_huou, Bv8_196430_kwiu, Bv7_176680_hhum, Bv_041601z8027, Bv8_199451z2948, Bv5_109400_gjgi, Bv_028031z2885, Bv_037361z5921, Bv8_192450_hgfk, Bv_023681z1991, Bv6_130340_yzrj, Bv5_125551z1747, Bv_042881z9078, Bv_035591z5162, Bv_035161z5025, Bv_042971z9160,
Bv_026890_wcaw, Bv3_050110_uqsj, Bv_026541z2565, Bv6_153840_hsdx, Bv_041821z8158, Bv_032751z4197, Bv3_059560_gjfy, Bv8_187631z2789, Bv_031711z3886, Bv_032411z4073, Bv6_147271z2149, Bv_019120_sqdh, Bv7_167961z2565, Bv_041381z7892, Bv_028410_wzrf, Bv_033380_yxra, Bv8_183300_jeif, Bv3_068171z852, Bv3_063210_gyjq, Bv_029421z3241, Bv_035981z5346, Bv_030731z3610, Bv_028101z2899, Bv_035351z5097, Bv_030111z3409,
Bv_041851z8199, Bv_041891z8232, Bv1_001030_strk, Bv2_038551z492, Bv_042621z8839, Bv_040400_rdcu, Bv_024741z2176, Bv_041661z8090, Bv1_015400_itay, Bv4_091260_sroh, Bv6_130840_zcsg, Bv_037401z5935, Bv6_140161z1892, Bv4_072310_kdoe, Bv_022581z1760, Bv_042961z9152, Bv_042491z8722, Bv_007441z227, Bv_027060_oykz, Bv_031490_xkxr, Bv_019620_ikoh, Bv_030120_jfns, Bv_023411z1935, Bv_040791z7590, Bv_039381z6837,
Bv_041951z8273, Bv6_138680_diou, Bv2_037511z445, Bv_041821z8174, Bv9_208470_rzju, Bv_023221z1888, Bv_035351z5099, Bv_042340_quht, Bv_022690_necd, Bv2_047201z660, Bv_029711z3345, Bv_039371z6827, Bv_027911z2866, Bv_039931z7113, Bv_023491z1961, Bv9_225110_fqqy, Bv_026801z2626, Bv_028221z2950, Bv1_016580_wjto, Bv2_030450_ocqz, Bv_030571z3562, Bv8_191240_hiik, Bv9_210331z3231, Bv_042061z8362, Bv_020630_anuu,
Bv_040391z7372, Bv_042251z8559, Bv_030841z3635, Bv6_130370_nohx, Bv_029041z3148, Bv6_127310_ukmr, Bv1_000210_pnqr, Bv5_101240_qxkn, Bv_040581z7469, Bv9_210420_tgwo, Bv_031791z3910, Bv_041501z7978, Bv5_108060_gjzo, Bv_017751z844, Bv_032471z4095, Bv_041151z7796, Bv8_186860_zhuu, Bv8_192820_kcsn, Bv5_107690_ddrc, Bv6_138100_tdyc, Bv_023351z1921, Bv4_097210_jqfr, Bv_026821z2630, Bv9_218221z3321, Bv_035701z5206,
Bv_039931z7112, Bv4_093770_ynxj, Bv_018191z896, Bv_040491z7411, Bv_040781z7581, Bv_035581z5154, Bv_037411z5959, Bv_038511z6470, Bv_037321z5900, Bv_026210_rfii, Bv_040801z7597, Bv_041351z7878, Bv4_075150_pnwi, Bv_033931z4611, Bv7_157100_mmtx, Bv_023681z1990, Bv_030231z3453, Bv_029421z3237, Bv_031731z3894, Bv8_185901z2736, Bv_019621z1223, Bv4_077120_grco, Bv_042011z8329, Bv_021780_zfpp, Bv_022841z1809,
Bv8_197220_ugzy, Bv8_188441z2837, Bv3_052650_mykk, Bv_038291z6359, Bv5_098510_dpcc, Bv_006530_uura, Bv_025671z2357, Bv_029070_yaih, Bv_023231z1891, Bv_042881z9058, Bv_039391z6849, Bv6_145390_rsej, Bv_021531z1534, Bv_041061z7733, Bv_002801z92, Bv_035421z5106, Bv3_053210_uafg, Bv_042011z8341, Bv_041041z7684, Bv_040251z7293, Bv_017741z840, Bv_036241z5458, Bv_036311z5495, Bv_040551z7465, Bv_042101z8418,
Bv_036241z5462, Bv_025061z2250, Bv_037061z5804, Bv_027771z2851, Bv_023741z2015, Bv_036261z5470, Bv_037481z6000, Bv_039681z7016, Bv6_143900_jtej, Bv9_214190_coof, Bv_030191z3438, Bv_022250_styd, Bv2_031000_epcs, Bv_032711z4187, Bv_029241z3190, Bv_038331z6401, Bv_024080_wdmp, Bv6_156421z2261, Bv_041081z7741, Bv_037991z6210, Bv_037271z5879, Bv2_039731z533, Bv8_194660_opxa, Bv6_144530_hpwi, Bv_040471z7403,
Bv_035591z5161, Bv3_069370_yrir, Bv_029880_prpu, Bv8_188880_jrjh, Bv_020551z1371, Bv_043061z9251, Bv_033650_yaoh, Bv8_187631z2788, Bv1_011251z74, Bv_028451z2990, Bv_039351z6819, Bv_038861z6608, Bv9_205320_ahyg, Bv_039931z7117, Bv_037891z6162, Bv_033771z4555, Bv_035281z5064, Bv4_081861z981, Bv_038511z6475, Bv8_189080_rgat, Bv5_123941z1680, Bv4_080760_ypen, Bv_038861z6611, Bv8_193490_muhf, Bv_021781z1589,
Bv_036881z5704, Bv5_117670_mjdf, Bv_023951z2039, Bv5_109830_ssrr, Bv_039131z6739, Bv7_156580_upkh, Bv_033361z4428, Bv_035821z5283, Bv_021701z1581, Bv_024120_gdig, Bv_042071z8386, Bv_021660_uaun, Bv_038961z6653, Bv_034951z4941, Bv_025871z2407, Bv_035731z5234, Bv7_157050_xfqh, Bv6_142011z1951, Bv_018971z1044, Bv4_084230_zzyy, Bv_000290_atrm, Bv8_189620_yqgj, Bv_043061z9249, Bv_035731z5232, Bv_035711z5219,
Bv_034281z4740, Bv5_106721z1375, Bv_025881z2418, Bv5_124031z1689, Bv_024571z2129, Bv_026031z2454, Bv_023801z2019, Bv8_196481z2939, Bv8_186350_ingd, Bv1_013901z187, Bv_036351z5514, Bv2_030820_uzuf, Bv_022841z1814, Bv_029020_fgyx, Bv_033741z4548, Bv_033151z4330, Bv1_015840_eigd, Bv_032221z4014, Bv_030411z3537, Bv_009831z302, Bv6_141570_yiyn, Bv_032861z4250, Bv8_201240_kgsx, Bv_039401z6863, Bv_034091z4659,
Bv9_210351z3235, Bv_018910_hcwe, Bv1_015300_uxgy, Bv_031121z3730, Bv7_163450_pefx, Bv_042040_uoye, Bv_034391z4770, Bv_040901z7639, Bv7_180030_xdyq, Bv_042091z8400, Bv_037970_nxwi, Bv_030301z3476, Bv_024861z2203, Bv_024861z2209, Bv_016120_zfud, Bv9_213480_misn, Bv_032861z4251, Bv_034251z4728, Bv_029651z3312, Bv_026121z2477, Bv1_017530_kpnc, Bv_030711z3593, Bv3_057590_qsmh, Bv_035101z5007, Bv_026151z2480,
Bv_038251z6340, Bv_007200_xrrf, Bv_029801z3356, Bv_030101z3405, Bv_037211z5861, Bv_039221z6772, Bv7_166570_igiw, Bv5_104860_wywm, Bv_020000_zndy, Bv_042801z8992, Bv_037861z6140, Bv_033061z4312, Bv_038861z6594, Bv_025721z2375, Bv_042951z9144, Bv_041351z7874, Bv_037481z6001, Bv_022781z1794, Bv_019011z1050, Bv4_084000_tocd, Bv_024831z2196, Bv5_122300_ggwq, Bv_039111z6712, Bv_023211z1880, Bv6_145681z2107,
Bv4_095880_ctsq, Bv_011880_csza, Bv5_112060_zkua, Bv_029211z3184, Bv5_113740_hnrq, Bv_031301z3781, Bv_027681z2833, Bv_040061z7196, Bv_037211z5864, Bv_036830_gcqy, Bv_040521z7452, Bv_008830_aytx, Bv_022961z1836, Bv_037041z5790, Bv_030851z3641, Bv8_186360_okkj, Bv4_082610_eoyt, Bv_037801z6112, Bv_022841z1815, Bv1_018530_hznk, Bv5_119790_pora, Bv_039381z6831, Bv_040501z7421, Bv_042711z8917, Bv_023831z2023,
Bv6_144200_ujdk, Bv6_137850_hhqq, Bv_037211z5863, Bv2_046370_tfke, Bv_042081z8395, Bv5_125380_ctxq, Bv7_163440_imnd, Bv_029311z3220, Bv_037701z6072, Bv_042561z8791, Bv4_091270_zsns, Bv8_196670_ezcs, Bv_026190_ojfh, Bv_014761z486, Bv_030920_isrq, Bv_037561z6024, Bv_026121z2478, Bv_020581z1380, Bv_038621z6516, Bv_008120_rqgn, Bv_041851z8216, Bv_042711z8913, Bv1_013430_rnck, Bv1_012490_rxmf, Bv5_124590_entf,
Bv_038741z6551, Bv_035861z5302, Bv9_203920_xdop, Bv4_091660_khkp, Bv_024501z2118, Bv2_035180_exdm, Bv_042751z8970, Bv_041281z7852, Bv5_100560_ajpa, Bv2_035260_jcuq, Bv2_033790_wpxj, Bv_026701z2603, Bv4_073570_nest, Bv_037011z5749, Bv9_203880_onde, Bv5_116890_qdme, Bv_042280_sjsm, Bv_032811z4224, Bv_017681z822, Bv5_124170_uuki, Bv8_188330_dgxr, Bv7_161000_txii, Bv_037371z5924, Bv3_056481z716, Bv1_021350_xamm,
Bv_026371z2505, Bv_021191z1483, Bv_023451z1948, Bv2_037580_kgso, Bv_018241z906, Bv_042431z8664, Bv_032591z4128, Bv3_053940_xmdz, Bv8_185481z2731, Bv7_169170_zoac, Bv6_135760_diwe, Bv_022251z1700, Bv_017730_tmtq, Bv9_203020_ncgt, Bv_039381z6838, Bv_018901z1023, Bv_029501z3287, Bv_036641z5605, Bv_040721z7544, Bv_041401z7919, Bv5_108300_kmpu, Bv_021461z1520, Bv7_161131z2310, Bv9_204421z3026, Bv3_070370_hksf,
Bv_033231z4389, Bv_033361z4425, Bv_042011z8317, Bv_018771z999, Bv_019511z1194, Bv_035591z5163, Bv7_178490_fspm, Bv_041641z8051, Bv_032471z4096, Bv_034021z4628, Bv_043051z9247, Bv6_147610_hxmy, Bv_028161z2931, Bv_038881z6623, Bv_025321z2293, Bv5_110890_sxxm, Bv_039791z7055, Bv8_201580_ruit, Bv_039291z6795, Bv_022221z1685, Bv_030230_pygf, Bv_018850_mtdu, Bv5_100271z1317, Bv_015700_jqph, Bv8_188531z2843,
Bv_020141z1313, Bv_034231z4714, Bv_025411z2311, Bv_038121z6267, Bv_031841z3917, Bv_038421z6423, Bv8_185350_coot, Bv_041251z7832, Bv4_089000_gncs, Bv_022661z1774, Bv2_026810_hfxx, Bv8_182841z2706, Bv_026491z2553, Bv_043081z9267, Bv_011620_efmr, Bv_004321z142, Bv4_097380_fwxh, Bv4_072680_wdri, Bv_041151z7792, Bv_040801z7599, Bv_039661z7009, Bv_028311z2967, Bv_040621z7507, Bv_041521z7992, Bv_018390_iqyk,
Bv_037331z5905, Bv8_196420_nanq, Bv_040901z7640, Bv_029461z3272, Bv_015391z520, Bv5_101421z1326, Bv5_126540_resx, Bv_040371z7367, Bv_009980_pasq, Bv6_142511z1976, Bv_036051z5372, Bv_036920_myyz, Bv_039300_npmx, Bv1_021140_ijpd, Bv_038821z6578, Bv7_162680_mfho, Bv_037921z6167, Bv1_021520_xssm, Bv9_213520_ucra, Bv_022130_tnqd, Bv7_162860_giwe, Bv_035121z5019, Bv_011010_faaw, Bv_021651z1570, Bv_027071z2684,
Bv_034971z4954, Bv8_191480_yepp, Bv_042191z8503, Bv_030241z3455, Bv_032941z4285, Bv_034271z4734, Bv_021001z1456, Bv5_107960_gjac, Bv5_110220_fnuq, Bv7_177900_udmo, Bv_039161z6751, Bv_026340_fyme, Bv1_016081z231, Bv_029441z3259, Bv_021781z1588, Bv7_165180_jxmy, Bv_019801z1268, Bv2_030000_exar, Bv7_157420_nccy, Bv_002110_zisn, Bv_022841z1807, Bv_024250_tdhe, Bv_021931z1617, Bv_034051z4645, Bv_028451z2992,
Bv8_184830_ufws, Bv_021701z1580, Bv1_008540_ygna, Bv_041081z7747, Bv5_099440_jkxt, Bv_031051z3704, Bv_041351z7885, Bv2_036530_usau, Bv_034251z4727, Bv8_197640_iytg, Bv2_025220_duts, Bv_022000_ajtc, Bv_042201z8519, Bv_034001z4624, Bv8_185360_aafo, Bv_024891z2224, Bv_023311z1908, Bv_023011z1845, Bv4_078250_rrei, Bv_018310_ymwp, Bv4_084210_ngth, Bv_022891z1820, Bv4_076240_hdpt, Bv_042921z9100, Bv_042051z8354,
Bv_040581z7483, Bv7_171470_wdks, Bv_038911z6640, Bv3_067070_ucki, Bv_039111z6715, Bv_030711z3587, Bv5_124840_icpz, Bv1_017280_yaun, Bv_032260_mohk, Bv_020571z1375, Bv_030331z3499, Bv1_022220_ycon, Bv_039391z6856, Bv_028421z2986, Bv_026541z2563, Bv4_084070_iajy, Bv7_175230_wsze, Bv3_059371z755, Bv_040391z7383, Bv2_036751z408, Bv_042071z8380, Bv_041081z7754, Bv_024921z2240, Bv5_123010_fnfe, Bv_036141z5402,
Bv6_145681z2106, Bv_034751z4855, Bv_037021z5773, Bv7_161470_pdkn, Bv_037271z5883, Bv_039990_uwrk, Bv_042031z8348, Bv_041970_aodm, Bv_017291z747, Bv_022891z1819, Bv_037711z6078, Bv_031421z3803, Bv4_089431z1133, Bv_032401z4068, Bv_019731z1255, Bv_042891z9083, Bv5_125270_ohkk, Bv8_186980_jzqi, Bv6_155810_chof, Bv_034801z4876, Bv_028701z3043, Bv_041831z8183, Bv_032591z4130, Bv_041171z7811, Bv_041461z7941,
Bv6_145790_mfzu, Bv_042750_uuzo, Bv_011890_ujow, Bv_043041z9228, Bv_028801z3068, Bv5_107550_mfas, Bv_031591z3846, Bv1_011980_dgap, Bv2_037491z443, Bv_039651z6987, Bv7_179630_xghz, Bv_041451z7939, Bv8_184230_jmho, Bv9_217180_fmkp, Bv_029421z3239, Bv_042061z8370, Bv_037361z5919, Bv5_103980_ohuq, Bv3_060190_wrkx, Bv_030331z3496

Regulon: Bv2_023470_huft targets
